MapMan bin: DNA damage response
Species: Digitaria exilis
Database: MapMan bin assignment (PLAZA 5.0)
Identifier: 14
Child terms with annotated genes: DNA damage response > DNA damage sensing and signalling (18); DNA damage response > DNA-protein crosslink (DPC) repair (4); DNA damage response > DNA repair polymerase activities (13); DNA damage response > homologous recombination repair (HR) (63); DNA damage response > nonhomologous end-joining (NHEJ) repair (9); DNA damage response > base excision repair (BER) (24); DNA damage response > nucleotide excision repair (NER) (50); DNA damage response > mismatch repair (MMR) (11); DNA damage response > interstrand crosslink (ICL) repair (2); DNA damage response > photoreactivation (3)

DNA damage response > DNA damage sensing and signalling (18):
Dexi4A01G0010960, Dexi7B01G0014140, Dexi4A01G0023800, Dexi4B01G0011220, Dexi9A01G0036020, Dexi1B01G0002630, Dexi8B01G0005030, Dexi4B01G0023210, Dexi5A01G0009980, Dexi8A01G0005870, Dexi9B01G0034690, Dexi1A01G0002660, Dexi4B01G0002130, Dexi5B01G0010300, Dexi4A01G0002010, Dexi7A01G0013350, DexiUA01G0003580, Dexi9A01G0041560

DNA damage response > DNA-protein crosslink (DPC) repair (4):
Dexi2A01G0028570 Dexi2B01G0027390 Dexi4A01G0006610 Dexi4B01G0006960

DNA damage response > DNA repair polymerase activities (13):
- Dexi3A01G0028520
- Dexi3A01G0028530
- Dexi3B01G0029490
- Dexi3B01G0029500
- Dexi4A01G0009650
- Dexi4A01G0021850
- Dexi4B01G0010000
- Dexi4B01G0021090
- Dexi5A01G0027460
- Dexi5B01G0027660
- Dexi6A01G0019780
- Dexi6B01G0018820
- DexiUA01G0026510

DNA damage response > homologous recombination repair (HR) (63):
- Dexi6B01G0016670
- Dexi5A01G0005410
- Dexi8B01G0001510
- Dexi4A01G0017540
- Dexi3B01G0031570
- Dexi5B01G0005790
- Dexi3A01G0030270
- Dexi9B01G0019640
- Dexi2A01G0011320
- Dexi3A01G0009600
- Dexi9A01G0019940
- Dexi3A01G0017590
- Dexi5A01G0038290
- Dexi2B01G0010680
- Dexi3A01G0006710
- Dexi1A01G0013190
- Dexi4A01G0003560
- Dexi2B01G0002870
- Dexi4B01G0020790
- Dexi4B01G0017200
- Dexi6B01G0005420
- Dexi1A01G0014450
- Dexi2B01G0010700
- Dexi1B01G0007490
- Dexi2A01G0003100
- Dexi1B01G0006670
- Dexi3A01G0001600
- DexiUA01G0009130
- Dexi3B01G0021130
- Dexi6A01G0005830
- Dexi3B01G0011320
- Dexi5B01G0033840
- Dexi1A01G0007660
- Dexi3B01G0006690
- Dexi7B01G0013100
- Dexi4B01G0022900
- Dexi5B01G0000240
- Dexi5B01G0029070
- Dexi4B01G0017360
- Dexi3A01G0011180
- Dexi6A01G0018020
- Dexi3A01G0019300
- Dexi3B01G0019780
- Dexi5B01G0038170
- Dexi1B01G0013590
- Dexi5A01G0000260
- Dexi5A01G0013680
- Dexi3A01G0016450
- Dexi1A01G0007000
- Dexi7A01G0020160
- Dexi5B01G0013790
- Dexi4A01G0023470
- Dexi4B01G0020800
- Dexi8A01G0001620
- Dexi3B01G0016750
- Dexi3A01G0020590
- Dexi1B01G0012480
- Dexi4A01G0017730
- Dexi5A01G0028820
- Dexi4B01G0003720
- Dexi5A01G0033670
- Dexi3B01G0018010
- Dexi7B01G0020880

DNA damage response > nonhomologous end-joining (NHEJ) repair (9):
Dexi1B01G0014740, Dexi2A01G0005230, Dexi2B01G0004720, Dexi5B01G0023910, Dexi7A01G0018150, Dexi7B01G0018800, Dexi9A01G0000490, Dexi9B01G0000450, Dexi9B01G0008980

DNA damage response > base excision repair (BER) (24):
- Dexi5B01G0030120
- Dexi2B01G0009870
- Dexi2B01G0023040
- Dexi4B01G0018230
- Dexi5B01G0026510
- Dexi9B01G0002250
- Dexi3B01G0018150
- Dexi3A01G0028370
- Dexi1A01G0016790
- Dexi9B01G0002930
- Dexi4A01G0018620
- Dexi5A01G0029810
- Dexi2A01G0024330
- Dexi4B01G0003250
- Dexi3A01G0017740
- Dexi3A01G0025610
- Dexi9A01G0003190
- Dexi5A01G0026230
- Dexi1B01G0015740
- Dexi1B01G0027750
- Dexi4A01G0003030
- Dexi1A01G0027770
- Dexi9A01G0002500
- Dexi5B01G0030100

DNA damage response > nucleotide excision repair (NER) (50):
- Dexi8B01G0011790
- Dexi5B01G0024190
- Dexi5A01G0028380
- Dexi7B01G0012780
- Dexi7A01G0012160
- Dexi6B01G0011740
- Dexi7A01G0023290
- Dexi3A01G0030150
- Dexi5B01G0033240
- Dexi2A01G0003640
- Dexi9A01G0018210
- Dexi3A01G0011430
- Dexi3A01G0008330
- Dexi3B01G0008390
- Dexi2B01G0003500
- Dexi9A01G0049760
- Dexi9B01G0024070
- DexiUA01G0011990
- Dexi3A01G0014710
- Dexi5B01G0007580
- Dexi3B01G0031350
- Dexi4B01G0005640
- Dexi6B01G0012240
- Dexi5B01G0028640
- Dexi9A01G0024070
- Dexi5A01G0007140
- Dexi5A01G0010330
- Dexi1B01G0012090
- Dexi2A01G0033440
- Dexi4A01G0005240
- Dexi3B01G0014910
- Dexi9A01G0043740
- Dexi6B01G0003850
- Dexi6A01G0004140
- Dexi1A01G0002510
- Dexi1B01G0002450
- Dexi5A01G0023960
- Dexi6A01G0004180
- DexiUA01G0010340
- Dexi8A01G0013070
- Dexi6A01G0013540
- Dexi1A01G0012690
- Dexi5A01G0033090
- Dexi6B01G0003880
- Dexi5B01G0010660
- Dexi9B01G0049310
- Dexi6A01G0013940
- Dexi3A01G0011090
- Dexi2B01G0032210
- Dexi7B01G0023930

DNA damage response > mismatch repair (MMR) (11):
- Dexi3B01G0028840
- Dexi5B01G0039090
- Dexi2B01G0016140
- Dexi5B01G0004320
- Dexi1B01G0017670
- Dexi3B01G0001590
- Dexi7A01G0023490
- Dexi5A01G0004260
- Dexi7B01G0024110
- Dexi1A01G0019040
- Dexi2A01G0017200

DNA damage response > interstrand crosslink (ICL) repair (2):
- Dexi2B01G0023950
- Dexi7A01G0005330

DNA damage response > photoreactivation (3):
- Dexi9A01G0025440
- Dexi9B01G0025000
- Dexi1A01G0008560
